Pathway: Valine, leucine and isoleucine degradation - Salinibacter ruber DSM 13855
KEGG pathway sru00280
Organism: Salinibacter ruber DSM 13855 (Prokaryotes > Bacteria > Rhodothermota > Salinibacter)
The steps and any description are KEGG's general ones. This genome's genes are matched to them by orthology.
Class: Metabolism > Amino acid metabolism

[Reactions]
- L-Leucine <=> 4-Methyl-2-oxopentanoate. L-Leucine + 2-Oxoglutarate <=> 4-Methyl-2-oxopentanoate + L-Glutamate (R01090, EC 2.6.1.42). Catalysed by branched-chain amino acid aminotransferase: ilvE (SRU_2317).
- 4-Methyl-2-oxopentanoate + Thiamin diphosphate => 3-Methyl-1-hydroxybutyl-ThPP. 4-Methyl-2-oxopentanoate + Thiamin diphosphate <=> 3-Methyl-1-hydroxybutyl-ThPP + CO2 (R07601, EC 1.2.4.4). Catalysed by 2-oxoisovalerate dehydrogenase E1 component: SRU_0576, SRU_1966.
- 3-Methyl-1-hydroxybutyl-ThPP + Enzyme N6-(lipoyl)lysine <=> [Dihydrolipoyllysine-residue (2-methylpropanoyl)transferase] S-(3-methylbutanoyl)dihydrolipoyllysine + Thiamin diphosphate (R07602, EC 1.2.4.4). Catalysed by 2-oxoisovalerate dehydrogenase E1 component: SRU_0576, SRU_1966.
- Enzyme N6-(dihydrolipoyl)lysine => Enzyme N6-(lipoyl)lysine. Enzyme N6-(dihydrolipoyl)lysine + NAD+ <=> Enzyme N6-(lipoyl)lysine + NADH + H+ (R07618, EC 1.8.1.4). Catalysed by dihydrolipoyl dehydrogenase: lpdA (SRU_1603).
- (S)-3-Hydroxy-3-methylglutaryl-CoA => Acetoacetate. (S)-3-Hydroxy-3-methylglutaryl-CoA <=> Acetyl-CoA + Acetoacetate (R01360, EC 4.1.3.4). Catalysed by hydroxymethylglutaryl-CoA lyase: SRU_1246.
- Propanoyl-CoA => (S)-Methylmalonyl-CoA. ATP + Propanoyl-CoA + HCO3- <=> ADP + Orthophosphate + (S)-Methylmalonyl-CoA (R01859, EC 6.4.1.3). Catalysed by propionyl-CoA carboxylase beta subunit: pccB (SRU_2246).
- (R)-Methylmalonyl-CoA <=> Succinyl-CoA (R00833, EC 5.4.99.2). Catalysed by methylmalonyl-CoA mutase: SRU_1791, mutA (SRU_1792).
- 3-Methyl-2-oxobutanoic acid + Thiamin diphosphate => 2-Methyl-1-hydroxypropyl-ThPP. 3-Methyl-2-oxobutanoic acid + Thiamin diphosphate <=> 2-Methyl-1-hydroxypropyl-ThPP + CO2 (R07599, EC 1.2.4.4). Catalysed by 2-oxoisovalerate dehydrogenase E1 component: SRU_0576, SRU_1966.
- 2-Methyl-1-hydroxypropyl-ThPP + Enzyme N6-(lipoyl)lysine <=> [Dihydrolipoyllysine-residue (2-methylpropanoyl)transferase] S-(2-methylpropanoyl)dihydrolipoyllysine + Thiamin diphosphate (R07600, EC 1.2.4.4). Catalysed by 2-oxoisovalerate dehydrogenase E1 component: SRU_0576, SRU_1966.
- (S)-3-Methyl-2-oxopentanoic acid + Thiamin diphosphate => 2-Methyl-1-hydroxybutyl-ThPP. (S)-3-Methyl-2-oxopentanoic acid + Thiamin diphosphate <=> 2-Methyl-1-hydroxybutyl-ThPP + CO2 (R07603, EC 1.2.4.4). Catalysed by 2-oxoisovalerate dehydrogenase E1 component: SRU_0576, SRU_1966.
- Enzyme N6-(lipoyl)lysine + 2-Methyl-1-hydroxybutyl-ThPP => [Dihydrolipoyllysine-residue (2-methylpropanoyl)transferase] S-(2-methylbutanoyl)dihydrolipoyllysine + Thiamin diphosphate. 2-Methyl-1-hydroxybutyl-ThPP + Enzyme N6-(lipoyl)lysine <=> [Dihydrolipoyllysine-residue (2-methylpropanoyl)transferase] S-(2-methylbutanoyl)dihydrolipoyllysine + Thiamin diphosphate (R07604, EC 1.2.4.4). Catalysed by 2-oxoisovalerate dehydrogenase E1 component: SRU_0576, SRU_1966.
- 2-Methylbut-2-enoyl-CoA => (2S,3S)-3-Hydroxy-2-methylbutanoyl-CoA. (2S,3S)-3-Hydroxy-2-methylbutanoyl-CoA <=> 2-Methylbut-2-enoyl-CoA + H2O (R04204, EC 4.2.1.17). Catalysed by 3-hydroxyacyl-CoA dehydrogenase / enoyl-CoA hydratase / 3-hydroxybutyryl-CoA epimerase: yfcX (SRU_1459).
- (2S,3S)-3-Hydroxy-2-methylbutanoyl-CoA <=> 2-Methylacetoacetyl-CoA. (2S,3S)-3-Hydroxy-2-methylbutanoyl-CoA + NAD+ <=> 2-Methylacetoacetyl-CoA + NADH + H+ (R04203, EC 1.1.1.35). Catalysed by 3-hydroxyacyl-CoA dehydrogenase / enoyl-CoA hydratase / 3-hydroxybutyryl-CoA epimerase: yfcX.
- 2-Methylacetoacetyl-CoA => Propanoyl-CoA + Acetyl-CoA. Propanoyl-CoA + Acetyl-CoA <=> CoA + 2-Methylacetoacetyl-CoA (R00927, EC 2.3.1.16). Catalysed by acetyl-CoA acyltransferase: atoB (SRU_1211), hadHB (SRU_1460).
- Acetyl-CoA <=> Acetoacetyl-CoA. 2 Acetyl-CoA <=> CoA + Acetoacetyl-CoA (R00238, EC 2.3.1.16, 2.3.1.9). Catalysed by acetyl-CoA C-acetyltransferase: SRU_1547; acetyl-CoA acyltransferase: atoB, hadHB.
- 2-Methylprop-2-enoyl-CoA => (S)-3-Hydroxyisobutyryl-CoA. 2-Methylprop-2-enoyl-CoA + H2O <=> (S)-3-Hydroxyisobutyryl-CoA (R04224, EC 4.2.1.17). Catalysed by 3-hydroxyacyl-CoA dehydrogenase / enoyl-CoA hydratase / 3-hydroxybutyryl-CoA epimerase: yfcX.
- (S)-Methylmalonate semialdehyde => Methylmalonate. (S)-Methylmalonate semialdehyde + NAD+ + H2O <=> Methylmalonate + NADH + H+ (R03869, EC 1.2.1.3). Catalysed by aldehyde dehydrogenase (NAD+): SRU_1228, SRU_1456.
- 3-Methylcrotonyl-CoA <=> 3-Hydroxyisovaleryl-CoA. 3-Hydroxyisovaleryl-CoA <=> 3-Methylcrotonyl-CoA + H2O (R04137, EC 4.2.1.17). Catalysed by 3-hydroxyacyl-CoA dehydrogenase / enoyl-CoA hydratase / 3-hydroxybutyryl-CoA epimerase: yfcX.
- L-Valine <=> 3-Methyl-2-oxobutanoic acid. L-Valine + 2-Oxoglutarate <=> 3-Methyl-2-oxobutanoic acid + L-Glutamate (R01214, EC 2.6.1.42). Catalysed by branched-chain amino acid aminotransferase: ilvE.
- L-Isoleucine <=> (S)-3-Methyl-2-oxopentanoic acid. L-Isoleucine + 2-Oxoglutarate <=> (S)-3-Methyl-2-oxopentanoic acid + L-Glutamate (R02199, EC 2.6.1.42). Catalysed by branched-chain amino acid aminotransferase: ilvE.

[Compounds on the reference map, across all species]
Acetyl-CoA; Thiamin diphosphate; Succinyl-CoA; Propanoyl-CoA; L-Leucine; 3-Methyl-2-oxobutanoic acid; Acetoacetate; L-Valine; 4-Methyl-2-oxopentanoate; Acetoacetyl-CoA; 2-Methyl-3-oxopropanoate; (S)-3-Hydroxy-3-methylglutaryl-CoA; L-Isoleucine; 2-Methylpropanoyl-CoA; (S)-3-Methyl-2-oxopentanoic acid; (S)-Methylmalonyl-CoA; (R)-3-Amino-2-methylpropanoate; (R)-Methylmalonyl-CoA; Methylmalonate; 3-Methylbutanoyl-CoA; 3-Methylcrotonyl-CoA; 3-Methylglutaconyl-CoA; L-3-Aminoisobutanoate; 2-Methylacetoacetyl-CoA; 2-Methylbut-2-enoyl-CoA; 2-Methylprop-2-enoyl-CoA; (2S,3S)-3-Hydroxy-2-methylbutanoyl-CoA; Branched chain fatty acid; 3-Hydroxyisovaleryl-CoA; (S)-3-Hydroxyisobutyryl-CoA; (S)-3-Hydroxyisobutyrate; (S)-Methylmalonate semialdehyde; Enzyme N6-(lipoyl)lysine; Enzyme N6-(dihydrolipoyl)lysine; 3-Methyl-1-hydroxybutyl-ThPP; [Dihydrolipoyllysine-residue (2-methylpropanoyl)transferase] S-(3-methylbutanoyl)dihydrolipoyllysine; 2-Methyl-1-hydroxypropyl-ThPP; [Dihydrolipoyllysine-residue (2-methylpropanoyl)transferase] S-(2-methylpropanoyl)dihydrolipoyllysine; 2-Methyl-1-hydroxybutyl-ThPP; [Dihydrolipoyllysine-residue (2-methylpropanoyl)transferase] S-(2-methylbutanoyl)dihydrolipoyllysine; (S)-2-Methylbutanoyl-CoA; 3-Hydroxyisovalerate

[Related pathways]
- Citrate cycle (TCA cycle); Pyrimidine metabolism; Valine, leucine and isoleucine biosynthesis; Propanoate metabolism; Terpenoid backbone biosynthesis
